EMBL GEMs Alicyclobacillus acidiphilus NBRC 100859: Membrane bioenergetics
Organism: Alicyclobacillus acidiphilus NBRC 100859
3 reactions and 5 genes.
The model file names no subsystems; reactions are grouped by the subsystem or pathway that their identifiers have in BiGG, VMH, KEGG or MetaCyc, so a group may be only a fragment of its pathway.

1. FMN reductase  NADPH dependent
   FMN + H+ + NADPH => NADP+ + Flavin mononucleotide reduced  (cytosol)

2. Menauinol oxidase  72 protons
   4 H+ [cytosol] + 0.5 O2 [cytosol] + Menaquinol 7 [cytosol] => H2O [cytosol] + 4 H+ [extracellular space] + Menaquinone 7 [cytosol]
   Genes: WP_067622509.1 and WP_067625589.1 and WP_067625592.1 and WP_083511947.1

3. NADH dehydrogenase  Menaquinone 7  no proton
   H+ + NADH + Menaquinone 7 => NAD+ + Menaquinol 7  (cytosol)
   Genes: WP_083511493.1

Genes: WP_067622509.1, WP_067625589.1, WP_067625592.1, WP_083511947.1, WP_083511493.1